# D-Amino acid metabolism - Polynucleobacter duraquae
KEGG pathway pdq00470
Organism: Polynucleobacter duraquae (Prokaryotes > Bacteria > Betaproteobacteria > Polynucleobacter)
The steps and any description are KEGG's general ones. This genome's genes are matched to them by orthology.
Class: Metabolism > Metabolism of other amino acids

Reactions
L-Alanine <=> D-Alanine (R00401, EC 5.1.1.1). Catalysed by alanine racemase: CL55_00010250.
D-Alanine => D-Alanyl-D-alanine. ATP + 2 D-Alanine <=> ADP + Orthophosphate + D-Alanyl-D-alanine (R01150, EC 6.3.2.4). Catalysed by D-alanine-D-alanine ligase: CL55_00001700.
D-Glutamate => UDP-N-acetylmuramoyl-L-alanyl-D-glutamate. ATP + UDP-N-acetylmuramoyl-L-alanine + D-Glutamate <=> ADP + Orthophosphate + UDP-N-acetylmuramoyl-L-alanyl-D-glutamate (R02783, EC 6.3.2.9). Catalysed by UDP-N-acetylmuramoylalanine--D-glutamate ligase: CL55_00001660.
L-Glutamate <=> D-Glutamate (R00260, EC 5.1.1.3). Catalysed by glutamate racemase: CL55_00007000.
LL-2,6-Diaminoheptanedioate <=> meso-2,6-Diaminoheptanedioate (R02735, EC 5.1.1.7). Catalysed by diaminopimelate epimerase: CL55_00019910.
meso-2,6-Diaminoheptanedioate => L-Lysine. meso-2,6-Diaminoheptanedioate <=> L-Lysine + CO2 (R00451, EC 4.1.1.20). Catalysed by diaminopimelate decarboxylase: CL55_00000830.
